# alpha-Linolenic acid metabolism - Pseudomonas eucalypticola
KEGG pathway pez00592
Organism: Pseudomonas eucalypticola (Prokaryotes > Bacteria > other Gammaproteobacteria > Pseudomonas)
Genes are placed on KEGG's reference pathway by orthology. The organism may not use every step.
Class: Metabolism > Lipid metabolism

[Reactions]
- 3-Oxo-OPC8-CoA => OPC6-CoA. OPC6-CoA + Acetyl-CoA <=> CoA + 3-Oxo-OPC8-CoA (R07891, EC 2.3.1.16). Catalysed by acetyl-CoA acyltransferase: fadA (HWQ56_10010), HWQ56_21510.
- 3-Oxo-OPC6-CoA => OPC4-CoA. OPC4-CoA + Acetyl-CoA <=> CoA + 3-Oxo-OPC6-CoA (R07895, EC 2.3.1.16). Catalysed by acetyl-CoA acyltransferase: fadA, HWQ56_21510.
- 3-Oxo-OPC4-CoA => (+)-7-Isojasmonic acid CoA. (+)-7-Isojasmonic acid CoA + Acetyl-CoA <=> CoA + 3-Oxo-OPC4-CoA (R07899, EC 2.3.1.16). Catalysed by acetyl-CoA acyltransferase: fadA, HWQ56_21510.
- Phosphatidylcholine => (9Z,12Z,15Z)-Octadecatrienoic acid. Phosphatidylcholine + H2O <=> 2-Acyl-sn-glycero-3-phosphocholine + (9Z,12Z,15Z)-Octadecatrienoic acid (R07860, EC 3.1.1.32). Catalysed by cGAMP-activated phospholipase: HWQ56_14095.
